A KEGG organism pathway
Organism: Merops nubicus (carmine bee-eater) (Eukaryotes > Animals > Birds > other Telluraves)
Derived from the reference map by orthology, which does not show that the pathway is active here.

## Reaction sequence 1
(1) D-Mannose => D-Mannose 6-phosphate. ATP + D-Mannose <=> ADP + D-Mannose 6-phosphate (R01326, EC 2.7.1.1). Catalysed by hexokinase: 103770268, HK2 (103773641), HK1 (103774854).
(2) D-Mannose 6-phosphate <=> D-Mannose 1-phosphate (R01818, EC 5.4.2.8). Catalysed by phosphomannomutase: PMM2 (103772214), PMM1 (103781517).
(3) D-Mannose 1-phosphate => GDP-mannose. GTP + D-Mannose 1-phosphate <=> Diphosphate + GDP-mannose (R00885, EC 2.7.7.13). Catalysed by mannose-1-phosphate guanylyltransferase: GMPPA (103780662).

## Further reactions
- GDP-4-dehydro-6-deoxy-D-mannose => GDP-L-fucose. GDP-L-fucose + NADP+ <=> GDP-4-dehydro-6-deoxy-D-mannose + NADPH + H+ (R05692, EC 1.1.1.271). Catalysed by GDP-L-fucose synthase: GFUS (103775166).
- D-Fructose => D-Fructose 6-phosphate. ATP + D-Fructose <=> ADP + D-Fructose 6-phosphate (R00760, EC 2.7.1.1). Catalysed by hexokinase: 103770268, HK2, HK1.
- D-Fructose 6-phosphate => D-Fructose 1,6-bisphosphate. ATP + D-Fructose 6-phosphate <=> ADP + D-Fructose 1,6-bisphosphate (R00756, EC 2.7.1.11). Catalysed by 6-phosphofructokinase 1: PFKP (103773536), PFKL (103773733).
- D-Fructose 1,6-bisphosphate => D-Fructose 6-phosphate. D-Fructose 1,6-bisphosphate + H2O <=> D-Fructose 6-phosphate + Orthophosphate (R00762, EC 3.1.3.11). Catalysed by fructose-1,6-bisphosphatase I: FBP2 (103774155), 103774157.
- D-Fructose 1,6-bisphosphate <=> D-Glyceraldehyde 3-phosphate. D-Fructose 1,6-bisphosphate <=> Glycerone phosphate + D-Glyceraldehyde 3-phosphate (R01068, EC 4.1.2.13). Catalysed by fructose-bisphosphate aldolase, class I: 103771993, 103779002.
- D-Glyceraldehyde 3-phosphate <=> Glycerone phosphate (R01015, EC 5.3.1.1). Catalysed by triosephosphate isomerase (TIM): TPI1 (103771262).
- beta-D-Fructose 2,6-bisphosphate => D-Fructose 6-phosphate. beta-D-Fructose 2,6-bisphosphate + H2O <=> D-Fructose 6-phosphate + Orthophosphate (R00763, EC 3.1.3.46). Catalysed by 6-phosphofructo-2-kinase / fructose-2,6-biphosphatase 3: PFKFB3 (103780415); fructose-2,6-bisphosphatase: TIGAR (103777633); 6-phosphofructo-2-kinase / fructose-2,6-biphosphatase 2: PFKFB2 (103776515); 6-phosphofructo-2-kinase / fructose-2,6-biphosphatase 4: 103772338.
- D-Fructose 1-phosphate <=> Glycerone phosphate + D-Glyceraldehyde (R02568, EC 4.1.2.13). Catalysed by fructose-bisphosphate aldolase, class I: 103771993, 103779002.
- beta-D-Fructose 2,6-bisphosphate => beta-D-Fructose 6-phosphate. beta-D-Fructose 2,6-bisphosphate + H2O <=> beta-D-Fructose 6-phosphate + Orthophosphate (R02731, EC 3.1.3.46). Catalysed by 6-phosphofructo-2-kinase / fructose-2,6-biphosphatase 3: PFKFB3; fructose-2,6-bisphosphatase: TIGAR.
- D-Sorbitol <=> D-Fructose. D-Sorbitol + NAD+ <=> D-Fructose + NADH + H+ (R00875, EC 1.1.1.14). Catalysed by L-iditol 2-dehydrogenase: SORD (103773475).
- D-Sorbitol <=> alpha-D-Glucose. D-Sorbitol + NADP+ <=> alpha-D-Glucose + NADPH + H+ (R01787, EC 1.1.1.21). Catalysed by aldehyde reductase: 103769919, 103772082, 103776163.
- L-Fucose 1-phosphate <=> GDP-L-fucose. GTP + L-Fucose 1-phosphate <=> Diphosphate + GDP-L-fucose (R01951, EC 2.7.7.30). Catalysed by fucose-1-phosphate guanylyltransferase: FPGT (103775860).

This pathway is Fructose and mannose metabolism - Merops nubicus (carmine bee-eater).
KEGG pathway mnb00051
Class: Metabolism > Carbohydrate metabolism

## Modules complete in this genome
- GDP-Man biosynthesis, Man => GDP-Man (M01015)
